Fatty acid biosynthesis - Abyssibius alkaniclasticus
KEGG pathway aalk00061
Organism: Abyssibius alkaniclasticus (Prokaryotes > Bacteria > Alphaproteobacteria > Abyssibius)
Projected from a reference pathway through KEGG orthologs, so not all of it need apply to this organism.
Only part of this genome's gene assignments is listed here.
Class: Metabolism > Lipid metabolism

Fatty acid biosynthesis, elongation (module M00083, complete in this genome)
Step 1: Acetyl-[acyl-carrier protein] + Malonyl-[acyl-carrier protein] => Acetoacetyl-[acp]. Acetyl-[acyl-carrier protein] + Malonyl-[acyl-carrier protein] <=> Acetoacetyl-[acp] + CO2 + Acyl-carrier protein (R04355, EC 2.3.1.179, 2.3.1.41). Catalysed by 3-oxoacyl-[acyl-carrier-protein] synthase I: fabB (LGT41_0006570); 3-oxoacyl-[acyl-carrier-protein] synthase II: fabF (LGT41_0014185).
Step 2: Acetoacetyl-[acp] <=> (3R)-3-Hydroxybutanoyl-[acyl-carrier protein]. (3R)-3-Hydroxybutanoyl-[acyl-carrier protein] + NADP+ <=> Acetoacetyl-[acp] + NADPH + H+ (R04533, EC 1.1.1.100). Catalysed by 3-oxoacyl-[acyl-carrier protein] reductase: fabG (LGT41_0014200).
Step 3: (3R)-3-Hydroxybutanoyl-[acyl-carrier protein] <=> But-2-enoyl-[acyl-carrier protein]. (3R)-3-Hydroxybutanoyl-[acyl-carrier protein] <=> But-2-enoyl-[acyl-carrier protein] + H2O (R04428, EC 4.2.1.59). Catalysed by 3-hydroxyacyl-[acyl-carrier protein] dehydratase / trans-2-decenoyl-[acyl-carrier protein] isomerase: fabA (LGT41_0006565); 3-hydroxyacyl-[acyl-carrier-protein] dehydratase: fabZ (LGT41_0013020).
Step 4: But-2-enoyl-[acyl-carrier protein] <=> Butyryl-[acp]. Butyryl-[acp] + NAD+ <=> But-2-enoyl-[acyl-carrier protein] + NADH + H+ (R04429, EC 1.3.1.9). Catalysed by enoyl-[acyl-carrier protein] reductase I: fabI (LGT41_0009125), fabI (LGT41_0013435). Alternatively: Butyryl-[acp] + NADP+ <=> But-2-enoyl-[acyl-carrier protein] + NADPH + H+ (R04430, EC 1.3.1.10). Catalysed by enoyl-[acyl-carrier protein] reductase I: fabI.
Step 5: Butyryl-[acp] + Malonyl-[acyl-carrier protein] => 3-Oxohexanoyl-[acp]. Butyryl-[acp] + Malonyl-[acyl-carrier protein] <=> 3-Oxohexanoyl-[acp] + CO2 + Acyl-carrier protein (R04952, EC 2.3.1.179, 2.3.1.41). Catalysed by 3-oxoacyl-[acyl-carrier-protein] synthase I: fabB; 3-oxoacyl-[acyl-carrier-protein] synthase II: fabF.
Step 6: 3-Oxohexanoyl-[acp] <=> (3R)-3-Hydroxyhexanoyl-[acyl-carrier protein]. (3R)-3-Hydroxyhexanoyl-[acyl-carrier protein] + NADP+ <=> 3-Oxohexanoyl-[acp] + NADPH + H+ (R04953, EC 1.1.1.100). Catalysed by 3-oxoacyl-[acyl-carrier protein] reductase: fabG.
Step 7: (3R)-3-Hydroxyhexanoyl-[acyl-carrier protein] <=> trans-Hex-2-enoyl-[acp]. (3R)-3-Hydroxyhexanoyl-[acyl-carrier protein] <=> trans-Hex-2-enoyl-[acp] + H2O (R04954, EC 4.2.1.59). Catalysed by 3-hydroxyacyl-[acyl-carrier protein] dehydratase / trans-2-decenoyl-[acyl-carrier protein] isomerase: fabA; 3-hydroxyacyl-[acyl-carrier-protein] dehydratase: fabZ.
Step 8: trans-Hex-2-enoyl-[acp] <=> Hexanoyl-[acp]. Hexanoyl-[acp] + NAD+ <=> trans-Hex-2-enoyl-[acp] + NADH + H+ (R04955, EC 1.3.1.9). Catalysed by enoyl-[acyl-carrier protein] reductase I: fabI. Alternatively: Hexanoyl-[acp] + NADP+ <=> trans-Hex-2-enoyl-[acp] + NADPH + H+ (R04956, EC 1.3.1.10). Catalysed by enoyl-[acyl-carrier protein] reductase I: fabI.
Step 9: Hexanoyl-[acp] + Malonyl-[acyl-carrier protein] => 3-Oxooctanoyl-[acp]. Hexanoyl-[acp] + Malonyl-[acyl-carrier protein] <=> 3-Oxooctanoyl-[acp] + CO2 + Acyl-carrier protein (R04957, EC 2.3.1.179, 2.3.1.41). Catalysed by 3-oxoacyl-[acyl-carrier-protein] synthase I: fabB; 3-oxoacyl-[acyl-carrier-protein] synthase II: fabF.
Step 10: 3-Oxooctanoyl-[acp] <=> (3R)-3-Hydroxyoctanoyl-[acyl-carrier protein]. (3R)-3-Hydroxyoctanoyl-[acyl-carrier protein] + NADP+ <=> 3-Oxooctanoyl-[acp] + NADPH + H+ (R04536, EC 1.1.1.100). Catalysed by 3-oxoacyl-[acyl-carrier protein] reductase: fabG.
Step 11: (3R)-3-Hydroxyoctanoyl-[acyl-carrier protein] <=> trans-Oct-2-enoyl-[acp]. (3R)-3-Hydroxyoctanoyl-[acyl-carrier protein] <=> trans-Oct-2-enoyl-[acp] + H2O (R04537, EC 4.2.1.59). Catalysed by 3-hydroxyacyl-[acyl-carrier protein] dehydratase / trans-2-decenoyl-[acyl-carrier protein] isomerase: fabA; 3-hydroxyacyl-[acyl-carrier-protein] dehydratase: fabZ.
Step 12: trans-Oct-2-enoyl-[acp] <=> Octanoyl-[acp]. Octanoyl-[acp] + NAD+ <=> trans-Oct-2-enoyl-[acp] + NADH + H+ (R04958, EC 1.3.1.9). Catalysed by enoyl-[acyl-carrier protein] reductase I: fabI. Alternatively: Octanoyl-[acp] + NADP+ <=> trans-Oct-2-enoyl-[acp] + NADPH + H+ (R04959, EC 1.3.1.10). Catalysed by enoyl-[acyl-carrier protein] reductase I: fabI.
Step 13: Octanoyl-[acp] + Malonyl-[acyl-carrier protein] => 3-Oxodecanoyl-[acp]. Octanoyl-[acp] + Malonyl-[acyl-carrier protein] <=> 3-Oxodecanoyl-[acp] + CO2 + Acyl-carrier protein (R04960, EC 2.3.1.179, 2.3.1.41). Catalysed by 3-oxoacyl-[acyl-carrier-protein] synthase I: fabB; 3-oxoacyl-[acyl-carrier-protein] synthase II: fabF.
Step 14: 3-Oxodecanoyl-[acp] <=> (3R)-3-Hydroxydecanoyl-[acyl-carrier protein]. (3R)-3-Hydroxydecanoyl-[acyl-carrier protein] + NADP+ <=> 3-Oxodecanoyl-[acp] + NADPH (R04534, EC 1.1.1.100). Catalysed by 3-oxoacyl-[acyl-carrier protein] reductase: fabG.
Step 15: (3R)-3-Hydroxydecanoyl-[acyl-carrier protein] <=> trans-Dec-2-enoyl-[acp]. (3R)-3-Hydroxydecanoyl-[acyl-carrier protein] <=> trans-Dec-2-enoyl-[acp] + H2O (R04535, EC 4.2.1.59). Catalysed by 3-hydroxyacyl-[acyl-carrier protein] dehydratase / trans-2-decenoyl-[acyl-carrier protein] isomerase: fabA; 3-hydroxyacyl-[acyl-carrier-protein] dehydratase: fabZ.
Step 16: trans-Dec-2-enoyl-[acp] <=> Decanoyl-[acp]. Decanoyl-[acp] + NAD+ <=> trans-Dec-2-enoyl-[acp] + NADH + H+ (R04961, EC 1.3.1.9). Catalysed by enoyl-[acyl-carrier protein] reductase I: fabI. Alternatively: Decanoyl-[acp] + NADP+ <=> trans-Dec-2-enoyl-[acp] + NADPH + H+ (R04962, EC 1.3.1.10). Catalysed by enoyl-[acyl-carrier protein] reductase I: fabI.
Step 17: Decanoyl-[acp] + Malonyl-[acyl-carrier protein] => 3-Oxododecanoyl-[acp]. Decanoyl-[acp] + Malonyl-[acyl-carrier protein] <=> 3-Oxododecanoyl-[acp] + CO2 + Acyl-carrier protein (R04963, EC 2.3.1.179, 2.3.1.41). Catalysed by 3-oxoacyl-[acyl-carrier-protein] synthase I: fabB; 3-oxoacyl-[acyl-carrier-protein] synthase II: fabF.
Step 18: 3-Oxododecanoyl-[acp] <=> (3R)-3-Hydroxydodecanoyl-[acyl-carrier protein]. (3R)-3-Hydroxydodecanoyl-[acyl-carrier protein] + NADP+ <=> 3-Oxododecanoyl-[acp] + NADPH + H+ (R04964, EC 1.1.1.100). Catalysed by 3-oxoacyl-[acyl-carrier protein] reductase: fabG.
Step 19: (3R)-3-Hydroxydodecanoyl-[acyl-carrier protein] <=> trans-Dodec-2-enoyl-[acp]. (3R)-3-Hydroxydodecanoyl-[acyl-carrier protein] <=> trans-Dodec-2-enoyl-[acp] + H2O (R04965, EC 4.2.1.59). Catalysed by 3-hydroxyacyl-[acyl-carrier protein] dehydratase / trans-2-decenoyl-[acyl-carrier protein] isomerase: fabA; 3-hydroxyacyl-[acyl-carrier-protein] dehydratase: fabZ.
Step 20: trans-Dodec-2-enoyl-[acp] <=> Dodecanoyl-[acyl-carrier protein]. Dodecanoyl-[acyl-carrier protein] + NAD+ <=> trans-Dodec-2-enoyl-[acp] + NADH + H+ (R04724, EC 1.3.1.9). Catalysed by enoyl-[acyl-carrier protein] reductase I: fabI. Alternatively: Dodecanoyl-[acyl-carrier protein] + NADP+ <=> trans-Dodec-2-enoyl-[acp] + NADPH + H+ (R04725, EC 1.3.1.10). Catalysed by enoyl-[acyl-carrier protein] reductase I: fabI.
Step 21: Dodecanoyl-[acyl-carrier protein] + Malonyl-[acyl-carrier protein] => 3-Oxotetradecanoyl-[acp]. Dodecanoyl-[acyl-carrier protein] + Malonyl-[acyl-carrier protein] <=> 3-Oxotetradecanoyl-[acp] + CO2 + Acyl-carrier protein (R04726, EC 2.3.1.179, 2.3.1.41). Catalysed by 3-oxoacyl-[acyl-carrier-protein] synthase I: fabB; 3-oxoacyl-[acyl-carrier-protein] synthase II: fabF.
Step 22: 3-Oxotetradecanoyl-[acp] <=> (3R)-3-Hydroxytetradecanoyl-[acyl-carrier protein]. (3R)-3-Hydroxytetradecanoyl-[acyl-carrier protein] + NADP+ <=> 3-Oxotetradecanoyl-[acp] + NADPH + H+ (R04566, EC 1.1.1.100). Catalysed by 3-oxoacyl-[acyl-carrier protein] reductase: fabG.
Step 23: (3R)-3-Hydroxytetradecanoyl-[acyl-carrier protein] <=> trans-Tetradec-2-enoyl-[acp]. (3R)-3-Hydroxytetradecanoyl-[acyl-carrier protein] <=> trans-Tetradec-2-enoyl-[acp] + H2O (R04568, EC 4.2.1.59). Catalysed by 3-hydroxyacyl-[acyl-carrier protein] dehydratase / trans-2-decenoyl-[acyl-carrier protein] isomerase: fabA; 3-hydroxyacyl-[acyl-carrier-protein] dehydratase: fabZ.
Step 24: trans-Tetradec-2-enoyl-[acp] <=> Tetradecanoyl-[acp]. Tetradecanoyl-[acp] + NAD+ <=> trans-Tetradec-2-enoyl-[acp] + NADH + H+ (R04966, EC 1.3.1.9). Catalysed by enoyl-[acyl-carrier protein] reductase I: fabI. Alternatively: Tetradecanoyl-[acp] + NADP+ <=> trans-Tetradec-2-enoyl-[acp] + NADPH + H+ (R04967, EC 1.3.1.10). Catalysed by enoyl-[acyl-carrier protein] reductase I: fabI.
Step 25: Tetradecanoyl-[acp] + Malonyl-[acyl-carrier protein] => 3-Oxohexadecanoyl-[acp]. Tetradecanoyl-[acp] + Malonyl-[acyl-carrier protein] <=> 3-Oxohexadecanoyl-[acp] + CO2 + Acyl-carrier protein (R04968, EC 2.3.1.179, 2.3.1.41). Catalysed by 3-oxoacyl-[acyl-carrier-protein] synthase I: fabB; 3-oxoacyl-[acyl-carrier-protein] synthase II: fabF.
Step 26: 3-Oxohexadecanoyl-[acp] <=> (3R)-3-Hydroxypalmitoyl-[acyl-carrier protein]. (3R)-3-Hydroxypalmitoyl-[acyl-carrier protein] + NADP+ <=> 3-Oxohexadecanoyl-[acp] + NADPH + H+ (R04543, EC 1.1.1.100). Catalysed by 3-oxoacyl-[acyl-carrier protein] reductase: fabG.
Step 27: (3R)-3-Hydroxypalmitoyl-[acyl-carrier protein] <=> trans-Hexadec-2-enoyl-[acp]. (3R)-3-Hydroxypalmitoyl-[acyl-carrier protein] <=> trans-Hexadec-2-enoyl-[acp] + H2O (R04544, EC 4.2.1.59). Catalysed by 3-hydroxyacyl-[acyl-carrier protein] dehydratase / trans-2-decenoyl-[acyl-carrier protein] isomerase: fabA; 3-hydroxyacyl-[acyl-carrier-protein] dehydratase: fabZ.
Step 28: trans-Hexadec-2-enoyl-[acp] <=> Hexadecanoyl-[acp]. Hexadecanoyl-[acp] + NAD+ <=> trans-Hexadec-2-enoyl-[acp] + NADH + H+ (R04969, EC 1.3.1.9). Catalysed by enoyl-[acyl-carrier protein] reductase I: fabI. Alternatively: Hexadecanoyl-[acp] + NADP+ <=> trans-Hexadec-2-enoyl-[acp] + NADPH + H+ (R04970, EC 1.3.1.10). Catalysed by enoyl-[acyl-carrier protein] reductase I: fabI.

Fatty acid biosynthesis, initiation (module M00082, partly present)
Step 1: Acetyl-CoA <=> Malonyl-CoA. ATP + Acetyl-CoA + HCO3- <=> ADP + Orthophosphate + Malonyl-CoA (R00742, EC 6.4.1.2). Catalysed by acetyl-CoA carboxylase, biotin carboxylase subunit: accC (LGT41_0012820); acetyl-CoA carboxylase carboxyl transferase subunit alpha: LGT41_0000620; acetyl-CoA carboxylase carboxyl transferase subunit beta: accD (LGT41_0004445); acetyl-CoA carboxylase biotin carboxyl carrier protein: accB (LGT41_0012815).
Step 2: Malonyl-CoA => Malonyl-[acyl-carrier protein]. Malonyl-CoA + Acyl-carrier protein <=> CoA + Malonyl-[acyl-carrier protein] (R01626, EC 2.3.1.39). Catalysed by [acyl-carrier-protein] S-malonyltransferase: fabD (LGT41_0014210).
Step 3: From the substrate of step 1: Acetyl-CoA => Acetyl-[acyl-carrier protein]. Reaction R01624.
Step 4: Acetyl-[acyl-carrier protein] + Malonyl-[acyl-carrier protein] => Acetoacetyl-[acp]. Reaction R04355 (fabB, fabF), as in step 1 of module M00083.

Further reactions
* Acyl-[acyl-carrier protein] + Malonyl-[acyl-carrier protein] => 3-Oxoacyl-[acyl-carrier protein]. Acyl-[acyl-carrier protein] + Malonyl-[acyl-carrier protein] <=> 3-Oxoacyl-[acyl-carrier protein] + CO2 + Acyl-carrier protein (R02768, EC 2.3.1.179, 2.3.1.41). Catalysed by 3-oxoacyl-[acyl-carrier-protein] synthase I: fabB; 3-oxoacyl-[acyl-carrier-protein] synthase II: fabF.
* 3-Oxoacyl-[acyl-carrier protein] <=> (3R)-3-Hydroxyacyl-[acyl-carrier protein]. (3R)-3-Hydroxyacyl-[acyl-carrier protein] + NADP+ <=> 3-Oxoacyl-[acyl-carrier protein] + NADPH + H+ (R02767, EC 1.1.1.100). Catalysed by 3-oxoacyl-[acyl-carrier protein] reductase: fabG.
* (3R)-3-Hydroxyacyl-[acyl-carrier protein] <=> trans-2,3-Dehydroacyl-[acyl-carrier protein]. (3R)-3-Hydroxyacyl-[acyl-carrier protein] <=> trans-2,3-Dehydroacyl-[acyl-carrier protein] + H2O (R10208, EC 4.2.1.59). Catalysed by 3-hydroxyacyl-[acyl-carrier protein] dehydratase / trans-2-decenoyl-[acyl-carrier protein] isomerase: fabA; 3-hydroxyacyl-[acyl-carrier-protein] dehydratase: fabZ.
* trans-2,3-Dehydroacyl-[acyl-carrier protein] <=> Acyl-[acyl-carrier protein]. Acyl-[acyl-carrier protein] + NAD+ <=> trans-2,3-Dehydroacyl-[acyl-carrier protein] + NADH + H+ (R01403, EC 1.3.1.9). Catalysed by enoyl-[acyl-carrier protein] reductase I: fabI.
* trans-2,3-Dehydroacyl-[acyl-carrier protein] <=> Acyl-[acyl-carrier protein]. Acyl-[acyl-carrier protein] + NADP+ <=> trans-2,3-Dehydroacyl-[acyl-carrier protein] + NADPH + H+ (R01404, EC 1.3.1.10). Catalysed by enoyl-[acyl-carrier protein] reductase I: fabI.
* Hexadecanoyl-[acp] + Malonyl-[acyl-carrier protein] => 3-Oxostearoyl-[acp]. Hexadecanoyl-[acp] + Malonyl-[acyl-carrier protein] <=> 3-Oxostearoyl-[acp] + Acyl-carrier protein + CO2 (R07762, EC 2.3.1.179, 2.3.1.41). Catalysed by 3-oxoacyl-[acyl-carrier-protein] synthase I: fabB; 3-oxoacyl-[acyl-carrier-protein] synthase II: fabF.
* 3-Oxostearoyl-[acp] <=> (3R)-3-Hydroxyoctadecanoyl-[acyl-carrier protein]. 3-Oxostearoyl-[acp] + NADPH + H+ <=> (3R)-3-Hydroxyoctadecanoyl-[acyl-carrier protein] + NADP+ (R07763, EC 1.1.1.100). Catalysed by 3-oxoacyl-[acyl-carrier protein] reductase: fabG.
* (3R)-3-Hydroxyoctadecanoyl-[acyl-carrier protein] <=> (2E)-Octadecenoyl-[acp]. (3R)-3-Hydroxyoctadecanoyl-[acyl-carrier protein] <=> (2E)-Octadecenoyl-[acp] + H2O (R07764, EC 2.3.1.-, 4.2.1.-). Catalysed by 3-hydroxyacyl-[acyl-carrier-protein] dehydratase: fabZ.
* (2E)-Octadecenoyl-[acp] <=> Octadecanoyl-[acyl-carrier protein]. (2E)-Octadecenoyl-[acp] + NADH + H+ <=> Octadecanoyl-[acyl-carrier protein] + NAD+ (R07765, EC 1.3.1.9). Catalysed by enoyl-[acyl-carrier protein] reductase I: fabI.
* trans-Dec-2-enoyl-[acp] <=> cis-Dec-3-enoyl-[acp] (R07639, EC 5.3.3.14). Catalysed by 3-hydroxyacyl-[acyl-carrier protein] dehydratase / trans-2-decenoyl-[acyl-carrier protein] isomerase: fabA.

Modules complete in this genome
* Fatty acid biosynthesis, elongation (M00083)
